One subsystem of EMBL GEMs Pararhizobium polonicum F5 1, a genome-scale metabolic model of Pararhizobium polonicum F5 1: 88 reactions and 127 genes.
The model file names no subsystems; reactions are grouped by the subsystem or pathway that their identifiers have in BiGG, VMH, KEGG or MetaCyc, so a group may be only a fragment of its pathway.

reaction | equation | compartment | EC | gene rule | PMID
2 Phosphoglycolate transport inout via proton symport | H+ [extracellular space] + 2-Phosphoglycolate [extracellular space] <=> 2-Phosphoglycolate [cytosol] + H+ [cytosol] | several | - | - | -
3  AMP transport inout via proton symport | 3'-AMP [extracellular space] + H+ [extracellular space] <=> H+ [cytosol] + 3'-AMP [cytosol] | several | - | - | -
3  CMP transport in via proton symport | 3'-cmp [extracellular space] + H+ [extracellular space] <=> H+ [cytosol] + 3'-cmp [cytosol] | several | - | - | -
Guanosine 3  phsophate transport inout via proton symport | 3'-GMP [extracellular space] + H+ [extracellular space] <=> H+ [cytosol] + 3'-GMP [cytosol] | several | - | - | -
3  UMP transport in via proton symport | 3'-UMP [extracellular space] + H+ [extracellular space] <=> H+ [cytosol] + 3'-UMP [cytosol] | several | - | - | -
4-hydroxy-L-threonine transport | 4-Hydroxy-L-threonine [extracellular space] <=> 4-Hydroxy-L-threonine [periplasm] | several | - | WP_068955400.1 | -
L arabinitol transport via passive diffusion | L Arabinitol [extracellular space] <=> L Arabinitol [cytosol] | several | - | - | -
L-alanine transport via ABC system | ATP [cytosol] + H2O [cytosol] + L-Alanine [extracellular space] => ADP [cytosol] + L-Alanine [cytosol] + H+ [cytosol] + Phosphate [cytosol] | several | - | WP_068956677.1 and WP_068958186.1 and WP_068958188.1 and WP_068958190.1 and WP_068958192.1 | -
L-arabinose transport via ABC system | ATP [cytosol] + H2O [cytosol] + L-Arabinose [extracellular space] => ADP [cytosol] + L-Arabinose [cytosol] + H+ [cytosol] + Phosphate [cytosol] | several | 3.6.3.17 | WP_099050835.1 or (WP_068953969.1 and WP_068954680.1 and WP_083198444.1) | -
L-arabinose transport via proton symport | L-Arabinose [extracellular space] + H+ [extracellular space] <=> L-Arabinose [cytosol] + H+ [cytosol] | several | - | WP_068953695.1 | -
Butanesulfonate transport via ABC system | ATP [cytosol] + H2O [cytosol] + Butanesulfonate [extracellular space] => ADP [cytosol] + H+ [cytosol] + Phosphate [cytosol] + Butanesulfonate [cytosol] | several | - | - | -
Calcium transport inout via proton antiporter | Calcium [cytosol] + H+ [extracellular space] <=> H+ [cytosol] + Calcium [extracellular space] | several | - | WP_068951475.1 | -
Cadminum transport out via antiport | Cadmium [cytosol] + H+ [extracellular space] + Potassium [extracellular space] => H+ [cytosol] + Potassium [cytosol] + Cadmium [extracellular space] | several | - | - | -
Choline transport via ABC system | ATP [cytosol] + H2O [cytosol] + Choline [extracellular space] => ADP [cytosol] + Choline [cytosol] + H+ [cytosol] + Phosphate [cytosol] | several | - | WP_068958908.1 and WP_068958910.1 and WP_068958912.1 and WP_068958914.1 | -
Choline sulfate transport in via ABC system | ATP [cytosol] + H2O [cytosol] + Choline sulfate [extracellular space] => ADP [cytosol] + H+ [cytosol] + Phosphate [cytosol] + Choline sulfate [cytosol] | several | - | - | -
Cobalt (Co+2) transport via diffusion (extracellular to cytoplasm) | Co2+ [cytosol] <=> Co2+ [extracellular space] | several | - | WP_068955667.1 | -
L-carnitine transport via ABC system | ATP [cytosol] + H2O [cytosol] + L-Carnitine [extracellular space] => ADP [cytosol] + L-Carnitine [cytosol] + H+ [cytosol] + Phosphate [cytosol] | several | - | WP_068958908.1 and WP_068958910.1 and WP_068958912.1 and WP_068958914.1 | -
Chromate transport out via proton antiport | H+ [extracellular space] + Chromate [cytosol] => H+ [cytosol] + Chromate [extracellular space] | several | - | WP_068957733.1 | -
Copper export via ATPase | ATP [cytosol] + Cu2+ [cytosol] + H2O [cytosol] => ADP [cytosol] + H+ [cytosol] + Phosphate [cytosol] + Cu2+ [extracellular space] | several | 3.6.3.4 | WP_068955749.1 or WP_083198295.1 | -
Dextrin transport in via proton symport | H+ [extracellular space] + Dextrin [extracellular space] => H+ [cytosol] + Dextrin [cytosol] | several | - | - | -
1-deoxy-d-xyluose transport | 1-deoxy-D-xylulose [extracellular space] <=> 1-deoxy-D-xylulose [periplasm] | several | - | WP_068955400.1 | -
Ethanolamine transport inout via proton symport | Ethanolamine [extracellular space] + H+ [extracellular space] => Ethanolamine [cytosol] + H+ [cytosol] | several | - | WP_068957119.1 | -
Ethanesulfonate transport via ABC system | ATP [cytosol] + H2O [cytosol] + Ethanesulfonate [extracellular space] => ADP [cytosol] + H+ [cytosol] + Phosphate [cytosol] + Ethanesulfonate [cytosol] | several | - | - | -
Iron (II) transport via ABC system | ATP [cytosol] + H2O [cytosol] + Fe2+ [extracellular space] => ADP [cytosol] + Fe2+ [cytosol] + H+ [cytosol] + Phosphate [cytosol] | several | - | WP_068956050.1 | -
Folate transport via proton simport | H+ [extracellular space] + Folate [extracellular space] <=> H+ [cytosol] + Folate [cytosol] | several | - | - | -
D-fructose transport via PEP:Pyr PTS | Phosphoenolpyruvate [cytosol] + D-Fructose [extracellular space] => D-Fructose 1-phosphate [cytosol] + Pyruvate [cytosol] | several | - | WP_068951823.1 or (WP_068951823.1 and WP_068955956.1 and WP_068959250.1) | -
D-galactose transport via ABC system | ATP [cytosol] + H2O [cytosol] + D-Galactose [extracellular space] => ADP [cytosol] + D-Galactose [cytosol] + H+ [cytosol] + Phosphate [cytosol] | several | 3.6.3.17 | WP_068954021.1 or (WP_068951153.1 and WP_068954021.1 and WP_099050796.1) | -
D-galactonate transport via proton symport, reversible | D-Galactonate [extracellular space] + H+ [extracellular space] <=> D-Galactonate [cytosol] + H+ [cytosol] | several | - | - | -
Galactarate transport in via proton symport | H+ [extracellular space] + D Galactarate [extracellular space] => H+ [cytosol] + D Galactarate [cytosol] | several | - | - | -
Galactitol transport via PEP:Pyr PTS | Phosphoenolpyruvate [cytosol] + Galactitol [extracellular space] => Galactitol 1-phosphate [cytosol] + Pyruvate [cytosol] | several | - | - | -
D-glucose transport via ABC system | ATP [cytosol] + H2O [cytosol] + D-Glucose [extracellular space] => ADP [cytosol] + D-Glucose [cytosol] + H+ [cytosol] + Phosphate [cytosol] | several | 3.6.3.17 | WP_068954723.1 and WP_068955103.1 and WP_068955184.1 | -
L-glutamine transport via ABC system | ATP [cytosol] + H2O [cytosol] + L-Glutamine [extracellular space] => ADP [cytosol] + L-Glutamine [cytosol] + H+ [cytosol] + Phosphate [cytosol] | several | 3.6.3.21 | (WP_068953913.1 and WP_068953914.1 and WP_099050792.1) or (WP_068955199.1 and WP_068955200.1 and WP_083198290.1) or (WP_068953977.1 and WP_068953993.1 and WP_068953994.1 and WP_068954583.1) | -
L-glutamate transport via ABC system | ATP [cytosol] + H2O [cytosol] + L-Glutamate [extracellular space] => ADP [cytosol] + L-Glutamate [cytosol] + H+ [cytosol] + Phosphate [cytosol] | several | 3.6.3.21 | WP_068953994.1 and WP_068954828.1 | -
Glucan transport via ATP transporter | ATP [cytosol] + H2O [cytosol] + Beta-1,3/1,4-glucan (Barley, n=6, Glc beta1->3,4 Glc) [extracellular space] => ADP [cytosol] + H+ [cytosol] + Phosphate [cytosol] + Beta-1,3/1,4-glucan (Barley, n=6, Glc beta1->3,4 Glc) [cytosol] | several | - | - | -
Glucan transport via ATP transporter | ATP [cytosol] + H2O [cytosol] + Beta-1,3/1,4-glucan (Barley, n=4, Glc beta1->3,4 Glc) [extracellular space] => ADP [cytosol] + H+ [cytosol] + Phosphate [cytosol] + Beta-1,3/1,4-glucan (Barley, n=4, Glc beta1->3,4 Glc) [cytosol] | several | - | - | -
Glycine transport via ABC system | ATP [cytosol] + H2O [cytosol] + Glycine [periplasm] => ADP [cytosol] + Glycine [cytosol] + H+ [cytosol] + Phosphate [cytosol] | several | - | WP_068955482.1 and WP_068955483.1 and WP_068955484.1 and WP_068955485.1 | -
Glycine betaine transport via ABC system | ATP [cytosol] + H2O [cytosol] + Glycine betaine [extracellular space] => ADP [cytosol] + Glycine betaine [cytosol] + H+ [cytosol] + Phosphate [cytosol] | several | - | WP_068958908.1 and WP_068958910.1 and WP_068958912.1 and WP_068958914.1 | -
Sn-Glycerol 3-phosphate transport via ABC system | ATP [cytosol] + H2O [cytosol] + Glycerol 3-phosphate [extracellular space] => ADP [cytosol] + Glycerol 3-phosphate [cytosol] + H+ [cytosol] + Phosphate [cytosol] | several | 3.6.3.20 | (WP_068951909.1 and WP_068951911.1 and WP_068951913.1 and WP_099050757.1) or (WP_068953833.1 and WP_068953970.1 and WP_068954726.1 and WP_083198095.1) | -
Glycerol transport via uniport (facilitated diffusion) | Glycerol [extracellular space] => Glycerol [cytosol] | several | - | WP_068953005.1 | -
Hexadecanoate transport via proton symport | H+ [periplasm] + Hexadecanoate (n-C16:0) [periplasm] => H+ [cytosol] + Hexadecanoate (n-C16:0) [cytosol] | several | - | WP_068955234.1 | -
Hexanesulfonate transport via ABC system | ATP [cytosol] + H2O [cytosol] + Hexanesulfonate [extracellular space] => ADP [cytosol] + H+ [cytosol] + Phosphate [cytosol] + Hexanesulfonate [cytosol] | several | - | - | -
Mercury transport | Hg2+ [extracellular space] <=> Hg2+ [cytosol] | several | - | - | -
Ydroxyphenylacetate transport in via proton symporter | H+ [extracellular space] + 4-Hydroxyphenylacetate [extracellular space] <=> H+ [cytosol] + 4-Hydroxyphenylacetate [cytosol] | several | - | WP_068957562.1 | -
Indoleacetaldehyde transport  extracellular | Indole 3 acetaldehyde [cytosol] <=> Indole 3 acetaldehyde [extracellular space] | several | - | - | -
L-isoleucine transport via ABC system | ATP [cytosol] + H2O [cytosol] + L-Isoleucine [extracellular space] => ADP [cytosol] + H+ [cytosol] + L-Isoleucine [cytosol] + Phosphate [cytosol] | several | - | WP_068956677.1 and WP_068958186.1 and WP_068958188.1 and WP_068958190.1 and WP_068958192.1 | -
Inositol transport in via proton symport | H+ [extracellular space] + Myo-Inositol [extracellular space] <=> H+ [cytosol] + Myo-Inositol [cytosol] | several | - | WP_068953783.1 | -
Isethionate transport via ABC system | ATP [cytosol] + H2O [cytosol] + Isethionate [extracellular space] => ADP [cytosol] + H+ [cytosol] + Phosphate [cytosol] + Isethionate [cytosol] | several | - | - | -
Potassium ABC transporter | ATP [cytosol] + H2O [cytosol] + Potassium [extracellular space] => ADP [cytosol] + H+ [cytosol] + Potassium [cytosol] + Phosphate [cytosol] | several | 3.6.3.12 | WP_068952395.1 and WP_068952397.1 and WP_068952398.1 | -
Lactose transport via ABC system (import) | ATP [cytosol] + H2O [cytosol] + Lactose [extracellular space] => ADP [cytosol] + H+ [cytosol] + Lactose [cytosol] + Phosphate [cytosol] | several | - | WP_068955360.1 and WP_068958261.1 and WP_068958676.1 | -
L-leucine transport via ABC system | ATP [cytosol] + H2O [cytosol] + L-Leucine [extracellular space] => ADP [cytosol] + H+ [cytosol] + L-Leucine [cytosol] + Phosphate [cytosol] | several | - | WP_068956677.1 and WP_068958186.1 and WP_068958188.1 and WP_068958190.1 and WP_068958192.1 | -
Laminoribiose transport via ABC-transporter | ATP [cytosol] + H2O [cytosol] + Laminaribiose [extracellular space] => ADP [cytosol] + H+ [cytosol] + Phosphate [cytosol] + Laminaribiose [cytosol] | several | - | - | -
L lysine transport out via proton antiport reversible | L-Lysine [cytosol] + H+ [extracellular space] => H+ [cytosol] + L-Lysine [extracellular space] | several | - | WP_068955724.1 | -
Maltose transport via ABC system | ATP [cytosol] + H2O [cytosol] + Maltose [extracellular space] => ADP [cytosol] + H+ [cytosol] + Maltose [cytosol] + Phosphate [cytosol] | several | 3.6.3.19 | (WP_068951255.1 and WP_068951259.1 and WP_068953970.1) or (WP_068954723.1 and WP_068955103.1 and WP_068955184.1) | -
MALTHPabc | ATP [cytosol] + H2O [cytosol] + Maltoheptaose [extracellular space] => ADP [cytosol] + H+ [cytosol] + Maltoheptaose [cytosol] + Phosphate [cytosol] | several | - | WP_068954723.1 and WP_068955103.1 and WP_068955184.1 | -
Mannotetraose transport via ABC transporter | ATP [cytosol] + H2O [cytosol] + Mannotetraose [extracellular space] => ADP [cytosol] + H+ [cytosol] + Phosphate [cytosol] + Mannotetraose [cytosol] | several | - | - | -
L-methionine transport via ABC system | ATP [cytosol] + H2O [cytosol] + L-Methionine [extracellular space] => ADP [cytosol] + H+ [cytosol] + L-Methionine [cytosol] + Phosphate [cytosol] | several | - | WP_068952129.1 and WP_083198270.1 and WP_083198271.1 | -
Magnesium transport in/out via permease (no H+) | Magnesium [extracellular space] => Magnesium [cytosol] | several | - | WP_068953603.1 or WP_068955667.1 | -
Manganese transport in via proton symport | H+ [extracellular space] + Mn2+ [extracellular space] => H+ [cytosol] + Mn2+ [cytosol] | several | - | WP_068951470.1 | -
Ammonia ireversible transport (periplasm) | H+ [periplasm] + Ammonium [periplasm] => H+ [cytosol] + Ammonium [cytosol] | several | - | WP_068957259.1 | -
Nickel transport via ABC system | ATP [cytosol] + H2O [cytosol] + Nickel [extracellular space] => ADP [cytosol] + H+ [cytosol] + Nickel [cytosol] + Phosphate [cytosol] | several | 3.6.3.24 | - | -
Nitrate transport in via nitrite antiport | Nitrite [cytosol] + Nitrate [extracellular space] => Nitrate [cytosol] + Nitrite [extracellular space] | several | - | WP_099050849.1 | -
Pdima translocase | Phthiocerol dimycocerosate A (Mtb) [cytosol] => Phthiocerol dimycocerosate A (Mtb) [extracellular space] | several | - | - | -
Phosphate transport via ABC system | ATP [cytosol] + H2O [cytosol] + Phosphate [extracellular space] => ADP [cytosol] + H+ [cytosol] + 2 Phosphate [cytosol] | several | 3.6.3.27 | WP_068951510.1 or (WP_068951510.1 and WP_068951512.1 and WP_068951514.1 and WP_068951516.1) | -
Phosphate transport in/out via three Na+ symporter | 3 Sodium [extracellular space] + Phosphate [extracellular space] => 3 Sodium [cytosol] + Phosphate [cytosol] | several | - | WP_068955583.1 | -
L-proline transport via ABC system | ATP [cytosol] + H2O [cytosol] + L-Proline [extracellular space] => ADP [cytosol] + H+ [cytosol] + Phosphate [cytosol] + L-Proline [cytosol] | several | - | WP_068958908.1 and WP_068958910.1 and WP_068958912.1 and WP_068958914.1 | -
Putrescine transport via ABC system | ATP [cytosol] + H2O [cytosol] + Putrescine [extracellular space] => ADP [cytosol] + H+ [cytosol] + Phosphate [cytosol] + Putrescine [cytosol] | several | 3.6.3.31 | (WP_068954839.1 and WP_068959379.1 and WP_068959381.1 and WP_083198260.1) or (WP_068956483.1 and WP_068959381.1 and WP_068959393.1 and WP_083198260.1) or (WP_068957198.1 and WP_068957200.1 and WP_068957201.1 and WP_068957204.1) or (WP_068957917.1 and WP_068957919.1 and WP_068957920.1 and WP_068958029.1) | -
Agmatine/putrescine antiporter (periplasm) | Putrescine [cytosol] + Agmatine [periplasm] <=> Agmatine [cytosol] + Putrescine [periplasm] | several | - | WP_068955564.1 | -
Raffinose transport in via proton symport | H+ [extracellular space] + Raffinose [extracellular space] => H+ [cytosol] + Raffinose [cytosol] | several | - | - | -
D-ribose transport via ABC system | ATP [cytosol] + H2O [cytosol] + D-Ribose [extracellular space] => ADP [cytosol] + H+ [cytosol] + Phosphate [cytosol] + D-Ribose [cytosol] | several | 3.6.3.17 | (WP_068953904.1 and WP_068955977.1 and WP_068956530.1) or (WP_068954723.1 and WP_068955103.1 and WP_068955184.1) or (WP_068955572.1 and WP_068955573.1 and WP_068955574.1 and WP_068955575.1) | -
L-rhamnose transport (ATP-dependent) | ATP [cytosol] + H2O [cytosol] + L-Rhamnose [extracellular space] => ADP [cytosol] + H+ [cytosol] + Phosphate [cytosol] + L-Rhamnose [cytosol] | several | - | WP_068950616.1 and WP_068951354.1 and WP_068952510.1 and WP_068958771.1 and WP_068958773.1 | -
SKMt2 | H+ [extracellular space] + Shikimate [extracellular space] <=> H+ [cytosol] + Shikimate [cytosol] | several | - | WP_068957036.1 | -
Sulfate transport in via proton symport | H+ [extracellular space] + Sulfate [extracellular space] => H+ [cytosol] + Sulfate [cytosol] | several | - | WP_068954011.1 or WP_083198441.1 | -
Spermidine transport via ABC system | ATP [cytosol] + H2O [cytosol] + Spermidine [extracellular space] => ADP [cytosol] + H+ [cytosol] + Phosphate [cytosol] + Spermidine [cytosol] | several | 3.6.3.31 | (WP_068954839.1 and WP_068959379.1 and WP_068959381.1 and WP_083198260.1) or (WP_068956483.1 and WP_068959381.1 and WP_068959393.1 and WP_083198260.1) or (WP_068957198.1 and WP_068957200.1 and WP_068957201.1 and WP_068957204.1) | -
Sulfur diffusion | Sulfur [extracellular space] <=> Sulfur [cytosol] | several | - | none (spontaneous) | -
Sucrose ABC transporter (periplasm) | ATP [cytosol] + H2O [cytosol] + Sucrose [periplasm] => ADP [cytosol] + H+ [cytosol] + Phosphate [cytosol] + Sucrose [cytosol] | several | - | WP_068951299.1 and WP_068957953.1 and WP_068957955.1 and WP_068958034.1 | -
Sulfoacetate transport via ABC system | ATP [cytosol] + H2O [cytosol] + Sulfoacetate [extracellular space] => ADP [cytosol] + H+ [cytosol] + Phosphate [cytosol] + Sulfoacetate [cytosol] | several | - | - | -
Sulfate transport via ABC system | ATP [cytosol] + H2O [cytosol] + Sulfate [extracellular space] => ADP [cytosol] + H+ [cytosol] + Phosphate [cytosol] + Sulfate [cytosol] | several | 3.6.3.25 | WP_083198266.1 | -
Tartrate/succinate antiporter | Succinate [cytosol] + L-tartrate [extracellular space] <=> L-tartrate [cytosol] + Succinate [extracellular space] | several | - | WP_068957562.1 | -
Taurine transport via ABC system | ATP [cytosol] + H2O [cytosol] + Taurine [extracellular space] => ADP [cytosol] + H+ [cytosol] + Phosphate [cytosol] + Taurine [cytosol] | several | 3.6.3.36 | WP_068952121.1 and WP_068952123.1 and WP_068952125.1 | -
Thiamine transport via ABC system | ATP [cytosol] + H2O [cytosol] + Thiamin [extracellular space] => ADP [cytosol] + H+ [cytosol] + Phosphate [cytosol] + Thiamin [cytosol] | several | - | WP_068955288.1 and WP_083198311.1 and WP_083198312.1 | -
Trehalose  transport via ABC system | ATP [cytosol] + H2O [cytosol] + Trehalose [extracellular space] => ADP [cytosol] + H+ [cytosol] + Phosphate [cytosol] + Trehalose [cytosol] | several | - | WP_068954723.1 and WP_068955103.1 and WP_068955184.1 | -
Trehalose transport via PEP:Pyr PTS | Phosphoenolpyruvate [cytosol] + Trehalose [extracellular space] => Pyruvate [cytosol] + Alpha,alpha'-Trehalose 6-phosphate [cytosol] | several | 2.7.1.69 | - | -
Thiosulfate transport via ABC system | ATP [cytosol] + H2O [cytosol] + Thiosulfate [extracellular space] => ADP [cytosol] + H+ [cytosol] + Phosphate [cytosol] + Thiosulfate [cytosol] | several | 3.6.3.25 | WP_083198266.1 | -
L-valine transport via ABC system | ATP [cytosol] + H2O [cytosol] + L-Valine [extracellular space] => ADP [cytosol] + H+ [cytosol] + Phosphate [cytosol] + L-Valine [cytosol] | several | - | WP_068956677.1 and WP_068958186.1 and WP_068958188.1 and WP_068958190.1 and WP_068958192.1 | -
Xylotriose ABC transport | ATP [cytosol] + H2O [cytosol] + Xylotriose [extracellular space] => ADP [cytosol] + H+ [cytosol] + Phosphate [cytosol] + Xylotriose [cytosol] | several | - | - | -
D-xylose transport via ABC system | ATP [cytosol] + H2O [cytosol] + D-Xylose [extracellular space] => ADP [cytosol] + H+ [cytosol] + Phosphate [cytosol] + D-Xylose [cytosol] | several | - | (WP_068954575.1 and WP_068955975.1 and WP_068956530.1) or (WP_068954723.1 and WP_068955103.1 and WP_068955184.1) or (WP_068958044.1 and WP_068958056.1 and WP_068958293.1) or (WP_068950614.1 and WP_068950616.1 and WP_068951354.1 and WP_068956242.1 and WP_068958771.1) | -
Oligo-xylan ABC transport | ATP [cytosol] + H2O [cytosol] + Xylan (4 backbone units, 1 glcur side chain) [extracellular space] => ADP [cytosol] + H+ [cytosol] + Phosphate [cytosol] + Xylan (4 backbone units, 1 glcur side chain) [cytosol] | several | - | WP_068950614.1 and WP_068950616.1 and WP_068951354.1 and WP_068956242.1 and WP_068958771.1 | -
Xylobiose ABC transport | ATP [cytosol] + H2O [cytosol] + Xylobiose [extracellular space] => ADP [cytosol] + H+ [cytosol] + Phosphate [cytosol] + Xylobiose [cytosol] | several | - | - | -

Subsystem: Transport